De Novo Triacylglycerol Biosynthesis (SMP0095705, PW096727)

Organism: Drosophila melanogaster
Category: Metabolite Pathway / Metabolic
Propagated by homology from SMP0015896

Description
A triglyceride (TG, triacylglycerol, TAG, or triacylglyceride) is an ester derived from glycerol and three fatty acids. De novo biosynthesis of triglycerides is also known as the phosphatidic acid pathway, and it is mainly associated with the liver and adipose tissue. All membrane-localized enzymes are coloured dark green in the image. First, dihydroxyacetone phosphate (or glycerone phosphate) from glycolysis is used by the cytosolic enzyme glycerol-3-phosphate dehydrogenase [NAD(+)] to synthesize sn-glycerol 3-phosphate. Second, the mitochondrial outer membrane enzyme glycerol-3-phosphate acyltransferase esterifies an acyl-group to the sn-1 position of sn-glycerol 3-phosphate to form 1-acyl-sn-glycerol 3-phosphate (lysophosphatidic acid or LPA). The next three steps are localized to the endoplasmic reticulum membrane. The enzyme 1-acyl-sn-glycerol-3-phosphate acyltransferase converts LPA into phosphatidic acid (1,2-diacyl-sn-glycerol 3-phosphate) by esterifying an acyl-group to the sn-2 position of the glycerol backbone. Next, magnesium-dependent phosphatidate phosphatase catalyzes the conversion of phosphatidic acid into diacylglycerol. Last, the enzyme diacylglycerol O-acyltransferase synthesizes triacylglycerol from diacylglycerol and a fatty acyl-CoA.

Reactions and transport
1. Dihydroxyacetone phosphate + Hydrogen Ion + NADH => NAD + Glycerol 3-phosphate; catalyst: Glycerol-3-phosphate dehydrogenase [NAD(+)], cytoplasmic (Gpdh); in Cytosol
2. long-chain fatty acyl-CoA + Glycerol 3-phosphate => 1-acyl-sn-glycerol 3-phosphate + Coenzyme A; catalyst: BcDNA.GH07066 (mino); EC 2.3.1.15; in Mitochondrial Outer Membrane
3. Transport: 1-acyl-sn-glycerol 3-phosphate [Mitochondrial Outer Membrane] <=> 1-acyl-sn-glycerol 3-phosphate [Endoplasmic Reticulum Membrane]; spontaneous
4. 1-acyl-sn-glycerol 3-phosphate + long-chain fatty acyl-CoA => 1,2-diacyl-sn-glycerol 3-phosphate + Coenzyme A; catalyst: 1-acyl-sn-glycerol-3-phosphate acyltransferase (Agpat1); in Endoplasmic Reticulum Membrane
5. Water + 1,2-diacyl-sn-glycerol 3-phosphate => Phosphate + 1,2-diacyl-sn-glycerol; catalyst: Phosphatidate phosphatase (wun); EC 3.1.3.4; in Endoplasmic Reticulum Membrane
6. long-chain fatty acyl-CoA + 1,2-diacyl-sn-glycerol => triglyceride + Coenzyme A; catalyst: O-acyltransferase (CG8112); EC 2.3.1.20; in Endoplasmic Reticulum Membrane

Linked pathways
Glycolysis via Dihydroxyacetone phosphate

Proteins
Putative phosphatidate phosphatase (wun, Q9V576); BcDNA.GH07066 (mino, Q9Y137); O-acyltransferase (CG8112, Q8MYW9); 1-acyl-sn-glycerol-3-phosphate acyltransferase (Agpat1, Q9VYJ4); Glycerol-3-phosphate dehydrogenase [NAD(+)], cytoplasmic (Gpdh, Q9VML0)

Metabolites
1,2-diacyl-sn-glycerol; 1,2-diacyl-sn-glycerol 3-phosphate; 1-acyl-sn-glycerol 3-phosphate; Coenzyme A; Dihydroxyacetone phosphate; Glycerol 3-phosphate; Hydrogen Ion; NAD; NADH; Phosphate; Water; long-chain fatty acyl-CoA; triglyceride

References
PMID 8944226, PMID 21676256, PMID 21985965, PMID 10731132, PMID 12537568, PMID 12537572, PMID 8985246